Target: S100g
Organism: Rattus norvegicus (translated from human by orthology)
Evidence: text mining, prediction, high-throughput screens or automatic expansion of pathway diagrams; not curated as such by hand
Identifier: P02634
Protein name: Protein S100-G

Text-mined or predicted regulation:
- Esr1 induces transcription of S100g [ExTRI, GEREDB; PMID 15062543, 15329476, 15456916, 15635152, 18313836]
- Pgr induces transcription of S100g [GEREDB; PMID 15329476, 19654335, 8425470]
- Pdx1 (Pancreas/duodenum homeobox protein 1) induces transcription of S100g [ExTRI; PMID 10417310]